Glutathione biosynthesis in Rheinheimera pacifica

Class: Sulfur metabolism. Proteins placed by automatic annotation (unreviewed entries).

Sub-pathway: glutathione from L-cysteine and L-glutamate
Step 1 of 2: glutamate--cysteine ligase (EC 6.3.2.2). Genes: gshA (SAMN05660691_03211, A0A1H6N6P3)
  L-cysteine + L-glutamate + ATP = gamma-L-glutamyl-L-cysteine + ADP + phosphate + H(+) [RHEA:13285]
Step 2 of 2: glutathione synthase (EC 6.3.2.3). Genes: gshB (SAMN05660691_01549, A0A1H6L744), gshB (SAMN05660691_03602, A0A1H6NCZ3)
  gamma-L-glutamyl-L-cysteine + glycine + ATP = glutathione + ADP + phosphate + H(+) [RHEA:13557]
